ORGLA11G0070000 targets (part 15 of 15)
Oryza glaberrima, PlantRegMap

Genes with the motif in their promoter, continued:
ORGLA11G0159700 ORGLA11G0160100 ORGLA11G0160200 ORGLA11G0160400 ORGLA11G0160900 ORGLA11G0161000 ORGLA11G0161300 ORGLA11G0161400 ORGLA11G0161700 ORGLA11G0161800 ORGLA11G0161900 ORGLA11G0162000 ORGLA11G0162100 ORGLA11G0162200 ORGLA11G0162300 ORGLA11G0162400 ORGLA11G0162600 ORGLA11G0162800 ORGLA11G0163500 ORGLA11G0164200 ORGLA11G0164300 ORGLA11G0164500 ORGLA11G0164600 ORGLA11G0164800 ORGLA11G0164900
ORGLA11G0165000 ORGLA11G0165200 ORGLA11G0165300 ORGLA11G0165400 ORGLA11G0165600 ORGLA11G0166100 ORGLA11G0166200 ORGLA11G0166400 ORGLA11G0166700 ORGLA11G0166900 ORGLA11G0167200 ORGLA11G0167300 ORGLA11G0167500 ORGLA11G0167700 ORGLA11G0167900 ORGLA11G0168100 ORGLA11G0168800 ORGLA11G0168900 ORGLA11G0169100 ORGLA11G0169300 ORGLA11G0170100 ORGLA11G0170200 ORGLA11G0170300 ORGLA11G0170600 ORGLA11G0171000
ORGLA11G0171100 ORGLA11G0171300 ORGLA11G0171700 ORGLA11G0171800 ORGLA11G0172200 ORGLA11G0172300 ORGLA11G0172800 ORGLA11G0172900 ORGLA11G0173100 ORGLA11G0173400 ORGLA11G0173500 ORGLA11G0173600 ORGLA11G0173700 ORGLA11G0173800 ORGLA11G0174600 ORGLA11G0174800 ORGLA11G0174900 ORGLA11G0175000 ORGLA11G0175100 ORGLA11G0175300 ORGLA11G0175400 ORGLA11G0175500 ORGLA11G0175600 ORGLA11G0175700 ORGLA11G0175900
ORGLA11G0176000 ORGLA11G0176100 ORGLA11G0176200 ORGLA11G0176300 ORGLA11G0176600 ORGLA11G0177100 ORGLA11G0177300 ORGLA11G0177400 ORGLA11G0177500 ORGLA11G0177800 ORGLA11G0178000 ORGLA11G0178400 ORGLA11G0178500 ORGLA11G0178800 ORGLA11G0179200 ORGLA11G0179700 ORGLA11G0179800 ORGLA11G0179900 ORGLA11G0180100 ORGLA11G0180200 ORGLA11G0181000 ORGLA11G0181600 ORGLA11G0181700 ORGLA11G0181900 ORGLA11G0182200
ORGLA11G0182700 ORGLA11G0183200 ORGLA11G0183400 ORGLA11G0183500 ORGLA11G0183600 ORGLA11G0183700 ORGLA11G0185300 ORGLA11G0185800 ORGLA11G0186100 ORGLA11G0186200 ORGLA11G0186800 ORGLA11G0187000 ORGLA11G0187200 ORGLA11G0187500 ORGLA11G0187800 ORGLA11G0187900 ORGLA11G0188000 ORGLA11G0188200 ORGLA11G0188400 ORGLA11G0188500 ORGLA11G0188600 ORGLA11G0188700 ORGLA11G0189100 ORGLA11G0189200 ORGLA11G0189300
ORGLA11G0189500 ORGLA11G0189800 ORGLA11G0189900 ORGLA11G0190100 ORGLA11G0190200 ORGLA11G0190300 ORGLA11G0190400 ORGLA11G0197300 ORGLA11G0197400 ORGLA11G0197700 ORGLA11G0198100 ORGLA11G0198300 ORGLA11G0198500 ORGLA11G0198600 ORGLA11G0198700 ORGLA11G0198800 ORGLA11G0199000 ORGLA11G0199100 ORGLA11G0199300 ORGLA11G0199400 ORGLA11G0199800 ORGLA11G0199900 ORGLA11G0200100 ORGLA11G0200200 ORGLA11G0200300
ORGLA11G0200400 ORGLA11G0200500 ORGLA11G0200800 ORGLA11G0201000 ORGLA11G0201300 ORGLA11G0201400 ORGLA11G0201600 ORGLA11G0201700 ORGLA11G0201800 ORGLA11G0202500 ORGLA11G0202700 ORGLA11G0202900 ORGLA11G0203000 ORGLA11G0203100 ORGLA11G0203200 ORGLA11G0203400 ORGLA11G0203600 ORGLA11G0203700 ORGLA11G0203800 ORGLA11G0204500 ORGLA11G0204700 ORGLA11G0204900 ORGLA11G0205500 ORGLA11G0205600 ORGLA11G0207000
ORGLA11G0207600 ORGLA11G0207900 ORGLA11G0208000 ORGLA11G0208200 ORGLA11G0208400 ORGLA11G0208800 ORGLA11G0209000 ORGLA11G0209200 ORGLA11G0209300 ORGLA11G0209500 ORGLA11G0209600 ORGLA11G0209800 ORGLA11G0209900 ORGLA11G0210400 ORGLA11G0210500 ORGLA11G0211000 ORGLA11G0211400 ORGLA11G0211500 ORGLA11G0212000 ORGLA11G0212100 ORGLA11G0212200 ORGLA11G0212300 ORGLA11G0212400 ORGLA11G0212600 ORGLA11G0212700
ORGLA11G0212800 ORGLA11G0213200 ORGLA11G0213400 ORGLA11G0213500 ORGLA11G0213700 ORGLA11G0214400 ORGLA11G0214500 ORGLA11G0214700 ORGLA11G0214900 ORGLA11G0215100 ORGLA11G0215300 ORGLA11G0215400 ORGLA11G0215600 ORGLA11G0215900 ORGLA11G0216000 ORGLA11G0216200 ORGLA11G0216800 ORGLA11G0216900 ORGLA11G0217000 ORGLA11G0217100 ORGLA11G0217300 ORGLA11G0218100 ORGLA11G0218300 ORGLA11G0218500 ORGLA11G0218700
ORGLA11G0218800 ORGLA11G0219000 ORGLA11G0219400 ORGLA11G0219500 ORGLA11G0219600 ORGLA11G0219700 ORGLA11G0219900 ORGLA11G0220100 ORGLA11G0220300 ORGLA11G0220900 ORGLA11G0221300 ORGLA11G0221400 ORGLA11G0221500 ORGLA11G0221600 ORGLA11G0221700 ORGLA11G0221900 ORGLA11G0222100 ORGLA11G0222300 ORGLA11G0222400 ORGLA11G0222500 ORGLA11G0223100 ORGLA11G0223400 ORGLA11G0223500 ORGLA12G0000200 ORGLA12G0000300
ORGLA12G0000500 ORGLA12G0000600 ORGLA12G0000800 ORGLA12G0001000 ORGLA12G0001400 ORGLA12G0001700 ORGLA12G0001800 ORGLA12G0001900 ORGLA12G0002000 ORGLA12G0002300 ORGLA12G0002500 ORGLA12G0002600 ORGLA12G0002700 ORGLA12G0002800 ORGLA12G0002900 ORGLA12G0003100 ORGLA12G0003500 ORGLA12G0003600 ORGLA12G0004100 ORGLA12G0004200 ORGLA12G0004300 ORGLA12G0004400 ORGLA12G0004800 ORGLA12G0005000 ORGLA12G0005100
ORGLA12G0005200 ORGLA12G0005400 ORGLA12G0005600 ORGLA12G0005700 ORGLA12G0006100 ORGLA12G0006200 ORGLA12G0006300 ORGLA12G0006400 ORGLA12G0006700 ORGLA12G0006800 ORGLA12G0006900 ORGLA12G0007000 ORGLA12G0007100 ORGLA12G0007400 ORGLA12G0008100 ORGLA12G0008200 ORGLA12G0008300 ORGLA12G0008400 ORGLA12G0008500 ORGLA12G0009000 ORGLA12G0009200 ORGLA12G0009300 ORGLA12G0009500 ORGLA12G0009600 ORGLA12G0009800
ORGLA12G0010300 ORGLA12G0010400 ORGLA12G0010600 ORGLA12G0010700 ORGLA12G0010800 ORGLA12G0011500 ORGLA12G0011800 ORGLA12G0011900 ORGLA12G0012000 ORGLA12G0012100 ORGLA12G0012400 ORGLA12G0012500 ORGLA12G0012600 ORGLA12G0012700 ORGLA12G0012800 ORGLA12G0013000 ORGLA12G0013200 ORGLA12G0014200 ORGLA12G0014300 ORGLA12G0014400 ORGLA12G0014600 ORGLA12G0014800 ORGLA12G0014900 ORGLA12G0015000 ORGLA12G0015200
ORGLA12G0015400 ORGLA12G0015600 ORGLA12G0016200 ORGLA12G0016300 ORGLA12G0016400 ORGLA12G0016900 ORGLA12G0017500 ORGLA12G0017600 ORGLA12G0017700 ORGLA12G0017800 ORGLA12G0018000 ORGLA12G0018300 ORGLA12G0018400 ORGLA12G0018500 ORGLA12G0018700 ORGLA12G0019100 ORGLA12G0019500 ORGLA12G0020000 ORGLA12G0020500 ORGLA12G0020800 ORGLA12G0020900 ORGLA12G0021000 ORGLA12G0021200 ORGLA12G0021600 ORGLA12G0021700
ORGLA12G0021800 ORGLA12G0022000 ORGLA12G0022300 ORGLA12G0022400 ORGLA12G0022500 ORGLA12G0022700 ORGLA12G0022800 ORGLA12G0022900 ORGLA12G0023000 ORGLA12G0023100 ORGLA12G0023800 ORGLA12G0023900 ORGLA12G0024600 ORGLA12G0024700 ORGLA12G0024900 ORGLA12G0025100 ORGLA12G0025200 ORGLA12G0025300 ORGLA12G0025400 ORGLA12G0025700 ORGLA12G0026000 ORGLA12G0026200 ORGLA12G0026400 ORGLA12G0026500 ORGLA12G0026700
ORGLA12G0026900 ORGLA12G0027000 ORGLA12G0027100 ORGLA12G0027300 ORGLA12G0027400 ORGLA12G0027500 ORGLA12G0027700 ORGLA12G0028000 ORGLA12G0028100 ORGLA12G0028200 ORGLA12G0028300 ORGLA12G0028500 ORGLA12G0028700 ORGLA12G0028800 ORGLA12G0029200 ORGLA12G0029300 ORGLA12G0029400 ORGLA12G0029500 ORGLA12G0029700 ORGLA12G0030100 ORGLA12G0030200 ORGLA12G0030600 ORGLA12G0030800 ORGLA12G0031000 ORGLA12G0031200
ORGLA12G0031300 ORGLA12G0031400 ORGLA12G0031500 ORGLA12G0031700 ORGLA12G0031800 ORGLA12G0032300 ORGLA12G0032400 ORGLA12G0032800 ORGLA12G0032900 ORGLA12G0033000 ORGLA12G0033100 ORGLA12G0033200 ORGLA12G0033300 ORGLA12G0033400 ORGLA12G0033500 ORGLA12G0033800 ORGLA12G0033900 ORGLA12G0034100 ORGLA12G0034200 ORGLA12G0034300 ORGLA12G0034500 ORGLA12G0034600 ORGLA12G0034700 ORGLA12G0034800 ORGLA12G0035000
ORGLA12G0035100 ORGLA12G0035200 ORGLA12G0035300 ORGLA12G0035400 ORGLA12G0035500 ORGLA12G0035600 ORGLA12G0035700 ORGLA12G0035800 ORGLA12G0036000 ORGLA12G0036500 ORGLA12G0036600 ORGLA12G0036700 ORGLA12G0037000 ORGLA12G0037100 ORGLA12G0037200 ORGLA12G0037400 ORGLA12G0037500 ORGLA12G0037700 ORGLA12G0037900 ORGLA12G0038400 ORGLA12G0038500 ORGLA12G0038600 ORGLA12G0038800 ORGLA12G0038900 ORGLA12G0039000
ORGLA12G0039100 ORGLA12G0039200 ORGLA12G0039300 ORGLA12G0039600 ORGLA12G0039900 ORGLA12G0040000 ORGLA12G0040200 ORGLA12G0040400 ORGLA12G0040500 ORGLA12G0040700 ORGLA12G0040800 ORGLA12G0040900 ORGLA12G0041100 ORGLA12G0041300 ORGLA12G0041400 ORGLA12G0041600 ORGLA12G0041700 ORGLA12G0041800 ORGLA12G0041900 ORGLA12G0042000 ORGLA12G0042100 ORGLA12G0042200 ORGLA12G0042500 ORGLA12G0042600 ORGLA12G0042700
ORGLA12G0042900 ORGLA12G0043000 ORGLA12G0043100 ORGLA12G0043200 ORGLA12G0043300 ORGLA12G0043600 ORGLA12G0043700 ORGLA12G0043800 ORGLA12G0044000 ORGLA12G0044100 ORGLA12G0044200 ORGLA12G0044300 ORGLA12G0044500 ORGLA12G0044600 ORGLA12G0044700 ORGLA12G0045000 ORGLA12G0045100 ORGLA12G0045300 ORGLA12G0045500 ORGLA12G0045800 ORGLA12G0045900 ORGLA12G0046500 ORGLA12G0046600 ORGLA12G0046700 ORGLA12G0047000
ORGLA12G0047100 ORGLA12G0047500 ORGLA12G0047600 ORGLA12G0047700 ORGLA12G0047800 ORGLA12G0048500 ORGLA12G0048600 ORGLA12G0048700 ORGLA12G0048900 ORGLA12G0049100 ORGLA12G0049200 ORGLA12G0049300 ORGLA12G0049600 ORGLA12G0049700 ORGLA12G0049800 ORGLA12G0049900 ORGLA12G0050200 ORGLA12G0050300 ORGLA12G0050500 ORGLA12G0050800 ORGLA12G0051100 ORGLA12G0051400 ORGLA12G0051500 ORGLA12G0051600 ORGLA12G0051900
ORGLA12G0052100 ORGLA12G0052500 ORGLA12G0052700 ORGLA12G0052900 ORGLA12G0053300 ORGLA12G0053400 ORGLA12G0053500 ORGLA12G0054000 ORGLA12G0054100 ORGLA12G0054300 ORGLA12G0054800 ORGLA12G0055000 ORGLA12G0055100 ORGLA12G0056000 ORGLA12G0056200 ORGLA12G0056800 ORGLA12G0056900 ORGLA12G0057100 ORGLA12G0057400 ORGLA12G0057600 ORGLA12G0058000 ORGLA12G0058500 ORGLA12G0058800 ORGLA12G0059300 ORGLA12G0059400
ORGLA12G0059500 ORGLA12G0059600 ORGLA12G0059700 ORGLA12G0060100 ORGLA12G0060300 ORGLA12G0060600 ORGLA12G0061000 ORGLA12G0061100 ORGLA12G0061400 ORGLA12G0061700 ORGLA12G0061800 ORGLA12G0062100 ORGLA12G0062200 ORGLA12G0062500 ORGLA12G0062800 ORGLA12G0062900 ORGLA12G0063100 ORGLA12G0063300 ORGLA12G0064400 ORGLA12G0064800 ORGLA12G0064900 ORGLA12G0065000 ORGLA12G0065100 ORGLA12G0065200 ORGLA12G0065600
ORGLA12G0065800 ORGLA12G0066000 ORGLA12G0066200 ORGLA12G0066600 ORGLA12G0066700 ORGLA12G0066800 ORGLA12G0066900 ORGLA12G0067600 ORGLA12G0067700 ORGLA12G0068000 ORGLA12G0068100 ORGLA12G0068200 ORGLA12G0068300 ORGLA12G0068400 ORGLA12G0068700 ORGLA12G0069000 ORGLA12G0069200 ORGLA12G0069300 ORGLA12G0069500 ORGLA12G0070500 ORGLA12G0071400 ORGLA12G0071600 ORGLA12G0071700 ORGLA12G0071900 ORGLA12G0072000
ORGLA12G0072100 ORGLA12G0072200 ORGLA12G0072400 ORGLA12G0072500 ORGLA12G0072700 ORGLA12G0072800 ORGLA12G0073300 ORGLA12G0073900 ORGLA12G0074400 ORGLA12G0074500 ORGLA12G0074600 ORGLA12G0075000 ORGLA12G0075100 ORGLA12G0075200 ORGLA12G0075400 ORGLA12G0075700 ORGLA12G0075800 ORGLA12G0075900 ORGLA12G0076000 ORGLA12G0076600 ORGLA12G0077200 ORGLA12G0077400 ORGLA12G0077500 ORGLA12G0077700 ORGLA12G0077800
ORGLA12G0077900 ORGLA12G0078100 ORGLA12G0078200 ORGLA12G0078600 ORGLA12G0078700 ORGLA12G0079000 ORGLA12G0079100 ORGLA12G0079300 ORGLA12G0079800 ORGLA12G0080100 ORGLA12G0080400 ORGLA12G0080500 ORGLA12G0080700 ORGLA12G0080900 ORGLA12G0081300 ORGLA12G0081500 ORGLA12G0081600 ORGLA12G0082500 ORGLA12G0082900 ORGLA12G0083000 ORGLA12G0083200 ORGLA12G0083300 ORGLA12G0083400 ORGLA12G0083600 ORGLA12G0083700
ORGLA12G0083900 ORGLA12G0084000 ORGLA12G0084100 ORGLA12G0084500 ORGLA12G0084600 ORGLA12G0084800 ORGLA12G0085000 ORGLA12G0085200 ORGLA12G0085500 ORGLA12G0085600 ORGLA12G0085800 ORGLA12G0086500 ORGLA12G0086800 ORGLA12G0086900 ORGLA12G0087100 ORGLA12G0087400 ORGLA12G0087600 ORGLA12G0087800 ORGLA12G0088300 ORGLA12G0088400 ORGLA12G0088600 ORGLA12G0088700 ORGLA12G0088800 ORGLA12G0089400 ORGLA12G0089500
ORGLA12G0089600 ORGLA12G0089700 ORGLA12G0090000 ORGLA12G0090100 ORGLA12G0090400 ORGLA12G0091100 ORGLA12G0091200 ORGLA12G0091400 ORGLA12G0091700 ORGLA12G0091800 ORGLA12G0092200 ORGLA12G0092400 ORGLA12G0092800 ORGLA12G0093000 ORGLA12G0093200 ORGLA12G0093300 ORGLA12G0093500 ORGLA12G0093900 ORGLA12G0094100 ORGLA12G0094500 ORGLA12G0094600 ORGLA12G0094800 ORGLA12G0095400 ORGLA12G0095700 ORGLA12G0095900
ORGLA12G0096200 ORGLA12G0096300 ORGLA12G0096400 ORGLA12G0096600 ORGLA12G0096700 ORGLA12G0096800 ORGLA12G0096900 ORGLA12G0097300 ORGLA12G0098100 ORGLA12G0098300 ORGLA12G0098600 ORGLA12G0098800 ORGLA12G0098900 ORGLA12G0099500 ORGLA12G0099600 ORGLA12G0099700 ORGLA12G0100500 ORGLA12G0101100 ORGLA12G0101600 ORGLA12G0101800 ORGLA12G0102000 ORGLA12G0102900 ORGLA12G0103000 ORGLA12G0103100 ORGLA12G0103400
ORGLA12G0103600 ORGLA12G0103700 ORGLA12G0103800 ORGLA12G0103900 ORGLA12G0104100 ORGLA12G0104200 ORGLA12G0104300 ORGLA12G0105100 ORGLA12G0105700 ORGLA12G0106200 ORGLA12G0106300 ORGLA12G0106800 ORGLA12G0106900 ORGLA12G0107000 ORGLA12G0107100 ORGLA12G0107200 ORGLA12G0107900 ORGLA12G0108100 ORGLA12G0108300 ORGLA12G0108400 ORGLA12G0108500 ORGLA12G0108800 ORGLA12G0108900 ORGLA12G0109100 ORGLA12G0109200
ORGLA12G0109400 ORGLA12G0110100 ORGLA12G0110600 ORGLA12G0111000 ORGLA12G0111200 ORGLA12G0111400 ORGLA12G0111500 ORGLA12G0112000 ORGLA12G0112100 ORGLA12G0112200 ORGLA12G0112400 ORGLA12G0112500 ORGLA12G0112600 ORGLA12G0113000 ORGLA12G0113600 ORGLA12G0113700 ORGLA12G0113800 ORGLA12G0113900 ORGLA12G0114000 ORGLA12G0114100 ORGLA12G0114300 ORGLA12G0114400 ORGLA12G0114800 ORGLA12G0114900 ORGLA12G0115000
ORGLA12G0115100 ORGLA12G0115500 ORGLA12G0115700 ORGLA12G0115800 ORGLA12G0115900 ORGLA12G0116300 ORGLA12G0116700 ORGLA12G0116800 ORGLA12G0116900 ORGLA12G0117000 ORGLA12G0117100 ORGLA12G0117200 ORGLA12G0117300 ORGLA12G0117400 ORGLA12G0117600 ORGLA12G0118000 ORGLA12G0118200 ORGLA12G0118300 ORGLA12G0118400 ORGLA12G0118600 ORGLA12G0118700 ORGLA12G0119000 ORGLA12G0119100 ORGLA12G0119900 ORGLA12G0120100
ORGLA12G0120200 ORGLA12G0120300 ORGLA12G0120400 ORGLA12G0120500 ORGLA12G0120900 ORGLA12G0121000 ORGLA12G0121100 ORGLA12G0121800 ORGLA12G0122000 ORGLA12G0122300 ORGLA12G0122700 ORGLA12G0123100 ORGLA12G0123200 ORGLA12G0123300 ORGLA12G0123400 ORGLA12G0123500 ORGLA12G0123800 ORGLA12G0123900 ORGLA12G0124100 ORGLA12G0124300 ORGLA12G0124400 ORGLA12G0124500 ORGLA12G0124600 ORGLA12G0125400 ORGLA12G0125500
ORGLA12G0125600 ORGLA12G0125700 ORGLA12G0125800 ORGLA12G0126000 ORGLA12G0126100 ORGLA12G0126300 ORGLA12G0126400 ORGLA12G0126900 ORGLA12G0127000 ORGLA12G0127100 ORGLA12G0127200 ORGLA12G0127300 ORGLA12G0127600 ORGLA12G0127700 ORGLA12G0127800 ORGLA12G0128000 ORGLA12G0128100 ORGLA12G0128300 ORGLA12G0128500 ORGLA12G0128900 ORGLA12G0129000 ORGLA12G0129500 ORGLA12G0129700 ORGLA12G0129800 ORGLA12G0129900
ORGLA12G0130000 ORGLA12G0130100 ORGLA12G0130300 ORGLA12G0130400 ORGLA12G0130500 ORGLA12G0130600 ORGLA12G0130700 ORGLA12G0130800 ORGLA12G0130900 ORGLA12G0131100 ORGLA12G0131200 ORGLA12G0131300 ORGLA12G0131600 ORGLA12G0131700 ORGLA12G0132200 ORGLA12G0132300 ORGLA12G0132400 ORGLA12G0132500 ORGLA12G0132600 ORGLA12G0132700 ORGLA12G0132900 ORGLA12G0133000 ORGLA12G0133100 ORGLA12G0133200 ORGLA12G0133400
ORGLA12G0133500 ORGLA12G0133600 ORGLA12G0133700 ORGLA12G0133800 ORGLA12G0134100 ORGLA12G0134300 ORGLA12G0134400 ORGLA12G0134600 ORGLA12G0135100 ORGLA12G0135200 ORGLA12G0135300 ORGLA12G0135500 ORGLA12G0135600 ORGLA12G0135700 ORGLA12G0135800 ORGLA12G0135900 ORGLA12G0136000 ORGLA12G0136100 ORGLA12G0136200 ORGLA12G0136300 ORGLA12G0136400 ORGLA12G0136500 ORGLA12G0136600 ORGLA12G0136700 ORGLA12G0137500
ORGLA12G0137700 ORGLA12G0137800 ORGLA12G0138000 ORGLA12G0138200 ORGLA12G0138300 ORGLA12G0138400 ORGLA12G0138600 ORGLA12G0139600 ORGLA12G0139700 ORGLA12G0139800 ORGLA12G0139900 ORGLA12G0140000 ORGLA12G0140100 ORGLA12G0140300 ORGLA12G0140400 ORGLA12G0140600 ORGLA12G0140800 ORGLA12G0140900 ORGLA12G0141000 ORGLA12G0141200 ORGLA12G0141300 ORGLA12G0141500 ORGLA12G0141700 ORGLA12G0141800 ORGLA12G0141900
ORGLA12G0142000 ORGLA12G0142100 ORGLA12G0142200 ORGLA12G0142400 ORGLA12G0142500 ORGLA12G0142600 ORGLA12G0142700 ORGLA12G0142800 ORGLA12G0143100 ORGLA12G0143200 ORGLA12G0143300 ORGLA12G0144000 ORGLA12G0144100 ORGLA12G0144200 ORGLA12G0144300 ORGLA12G0144500 ORGLA12G0144600 ORGLA12G0144700 ORGLA12G0145200 ORGLA12G0145400 ORGLA12G0145700 ORGLA12G0145800 ORGLA12G0145900 ORGLA12G0146000 ORGLA12G0146400
ORGLA12G0146500 ORGLA12G0146600 ORGLA12G0146700 ORGLA12G0146800 ORGLA12G0146900 ORGLA12G0147400 ORGLA12G0147500 ORGLA12G0147700 ORGLA12G0147800 ORGLA12G0148000 ORGLA12G0148100 ORGLA12G0148200 ORGLA12G0148300 ORGLA12G0148600 ORGLA12G0148800 ORGLA12G0148900 ORGLA12G0149000 ORGLA12G0149100 ORGLA12G0149200 ORGLA12G0149300 ORGLA12G0149500 ORGLA12G0149600 ORGLA12G0149700 ORGLA12G0149800 ORGLA12G0150000
ORGLA12G0150500 ORGLA12G0150700 ORGLA12G0150800 ORGLA12G0151100 ORGLA12G0151200 ORGLA12G0151700 ORGLA12G0152000 ORGLA12G0152300 ORGLA12G0152400 ORGLA12G0152600 ORGLA12G0152700 ORGLA12G0152800 ORGLA12G0153000 ORGLA12G0153200 ORGLA12G0153300 ORGLA12G0153600 ORGLA12G0153800 ORGLA12G0154000 ORGLA12G0154500 ORGLA12G0154700 ORGLA12G0154800 ORGLA12G0155000 ORGLA12G0155100 ORGLA12G0155200 ORGLA12G0155300
ORGLA12G0155400 ORGLA12G0155500 ORGLA12G0155700 ORGLA12G0155900 ORGLA12G0156100 ORGLA12G0156300 ORGLA12G0156400 ORGLA12G0156500 ORGLA12G0156800 ORGLA12G0156900 ORGLA12G0157000 ORGLA12G0157100 ORGLA12G0157300 ORGLA12G0157400 ORGLA12G0157500 ORGLA12G0157900 ORGLA12G0158000 ORGLA12G0158600 ORGLA12G0158800 ORGLA12G0158900 ORGLA12G0159100 ORGLA12G0159200 ORGLA12G0159400 ORGLA12G0159500 ORGLA12G0159700
ORGLA12G0159800 ORGLA12G0160000 ORGLA12G0160100 ORGLA12G0160200 ORGLA12G0160800 ORGLA12G0160900 ORGLA12G0161000 ORGLA12G0161100 ORGLA12G0161300 ORGLA12G0161400 ORGLA12G0161500 ORGLA12G0161600 ORGLA12G0161700 ORGLA12G0161800 ORGLA12G0161900 ORGLA12G0162100 ORGLA12G0162200 ORGLA12G0162300 ORGLA12G0162600 ORGLA12G0162700 ORGLA12G0162800 ORGLA12G0162900 ORGLA12G0163000 ORGLA12G0163100 ORGLA12G0163200
ORGLA12G0163800 ORGLA12G0163900 ORGLA12G0164200 ORGLA12G0164300 ORGLA12G0164400 ORGLA12G0164500 ORGLA12G0164700 ORGLA12G0164800 ORGLA12G0165000 ORGLA12G0165100 ORGLA12G0165200 ORGLA12G0165300 ORGLA12G0165600 ORGLA12G0165700 ORGLA12G0165800 ORGLA12G0166300 ORGLA12G0166400 ORGLA12G0166500 ORGLA12G0166700 ORGLA12G0167300 ORGLA12G0167400 ORGLA12G0167500 ORGLA12G0167600 ORGLA12G0167700 ORGLA12G0168100
ORGLA12G0168200 ORGLA12G0168400 ORGLA12G0168600 ORGLA12G0168800 ORGLA12G0168900 ORGLA12G0169000 ORGLA12G0169100 ORGLA12G0169200 ORGLA12G0169300 ORGLA12G0169500 ORGLA12G0169700 ORGLA12G0169800 ORGLA12G0170000 ORGLA12G0170100 ORGLA12G0170200 ORGLA12G0170300 ORGLA12G0170400 ORGLA12G0170500 ORGLA12G0170700 ORGLA12G0170800 ORGLA12G0171000 ORGLA12G0171100 ORGLA12G0171400 ORGLA12G0171700 ORGLA12G0172000
ORGLA12G0172100 ORGLA12G0172200 ORGLA12G0172300 ORGLA12G0172500 ORGLA12G0172600 ORGLA12G0172700 ORGLA12G0172900 ORGLA12G0173100 ORGLA12G0173200 ORGLA12G0173300 ORGLA12G0173500 ORGLA12G0173700 ORGLA12G0173800 ORGLA12G0174000 ORGLA12G0174300 ORGLA12G0174400 ORGLA12G0175000 ORGLA12G0175100 ORGLA12G0175200 ORGLA12G0175300 ORGLA12G0175400 ORGLA12G0175500 ORGLA12G0176100 ORGLA12G0176300 ORGLA12G0176400
ORGLA12G0176800 ORGLA12G0177100 ORGLA12G0177200 ORGLA12G0178100 ORGLA12G0178300 ORGLA12G0178400 ORGLA12G0179700 ORGLA12G0179800 ORGLA12G0180100 ORGLA12G0180200 ORGLA12G0180300 ORGLA12G0180400 ORGLA12G0180600 ORGLA12G0180700 ORGLA12G0181000 ORGLA12G0181300 ORGLA12G0181500 ORGLA12G0181700 ORGLA12G0181900 ORGLA12G0182000 ORGLA12G0182200 ORGLA12G0182800 ORGLA12G0182900 ORGLA12G0183200 ORGLA12G0183500
ORGLA12G0183800 ORGLA12G0183900 ORGLA12G0184000 ORGLA12G0184200 ORGLA12G0184300 ORGLA12G0184800 ORGLA12G0185100 ORGLA12G0185200 ORGLA12G0185400 ORGLA12G0185700 ORGLA12G0186000 ORGLA12G0186800 ORGLA12G0188000 ORGLA12G0188700 ORGLA12G0189600 ORGLA12G0189800 ORGLA12G0189900 ORGLA12G0190300 ORGLA12G0190900 ORGLA12G0191500 ORGLA12G0191800 ORGLA12G0191900 ORGLA12G0192100 ORGLA12G0192700 ORGLA12G0193700
ORGLA12G0193900 ORGLA12G0194100 ORGLA12G0195800 ORGLA12G0195900 ORGLA12G0196300 ORGLA12G0196400 ORGLA12G0196500 ORGLA12G0196700 ORGLA12G0196900 ORGLA12G0197100 ORGLA12G0197200 ORGLA12G0197300 ORGLA12G0197400 ORGLA12G0197500 ORGLA12G0197600 ORGLA12G0197800 ORGLA12G0198000 ORGLA12G0198100 ORGLA12G0198200 ORGLA12G0198300 ORGLA12G0198400 ORGLA12G0198500 ORGLA12G0198600 ORGLA12G0198800 ORGLA12G0199000
ORGLA12G0199500 ORGLA12G0199700 ORGLA12G0199900 ORGLA12G0200100 ORGLA12G0200200 ORGLA12G0200300 ORGLA12G0200400 ORGLA12G0200500 ORGLA12G0200800 ORGLA12G0200900 ORGLA12G0201200 ORGLA12G0201300 ORGLA12G0201400 ORGLA12G0201500 ORGLA12G0201600 ORGLA12G0201700 ORGLA12G0201800 ORGLA12G0202000 ORGLA12G0202100 ORGLA12G0202200 ORGLA12G0202600 ORGLA12G0203000 ORGLA12G0203300 ORGLA12G0203400 ORGLA12G0203600
ORGLA12G0203700 ORGLA12G0203900 ORGLA12G0204000 ORGLA12G0204200 ORGLA12G0204300 ORGLA12G0204800 ORGLA12G0204900 ORGLA12G0205000 ORGLA12G0205100 ORGLA12G0205200 ORGLA12G0205300 ORGLA12G0205500 ORGLA12G0205600 ORGLA12G0205900 ORGLA12G0206000 ORGLA12G0206400 ORGLA12G0206600 ORGLA12G0206700 ORGLA12G0207000 ORGLA12G0207400 ORGLA12G0207500 ORGLA12G0207600 ORGLA12G0207700 PFK PFP-ALPHA
PSD2 PURA RBCS rpl22 TOP6A
